Isopentenyl diphosphate biosynthesis via DXP pathway in Niallia endozanthoxylica

Class: Isoprenoid biosynthesis. Proteins placed by automatic annotation (unreviewed entries).

Sub-pathway: isopentenyl diphosphate from 1-deoxy-D-xylulose 5-phosphate
Step 1 of 6: 1-deoxy-D-xylulose-5-phosphate reductoisomerase (EC 1.1.1.267). Genes: dxr (F4V44_08135, A0A5J5HXI7)
  2-C-methyl-D-erythritol 4-phosphate + NADP(+) = 1-deoxy-D-xylulose 5-phosphate + NADPH + H(+) [RHEA:13717]
Step 2 of 6: 2-C-methyl-D-erythritol 4-phosphate cytidylyltransferase (EC 2.7.7.60). Genes: ispD (F4V44_20100, A0A5J5HFD6)
  2-C-methyl-D-erythritol 4-phosphate + CTP + H(+) = 4-CDP-2-C-methyl-D-erythritol + diphosphate [RHEA:13429]
Step 3 of 6: 4-(cytidine 5'-diphospho)-2-C-methyl-D-erythritol kinase (EC 2.7.1.148). Genes: ispE (F4V44_26280, A0A5J5GXC8)
  4-CDP-2-C-methyl-D-erythritol + ATP = 4-CDP-2-C-methyl-D-erythritol 2-phosphate + ADP + H(+) [RHEA:18437]
Step 4 of 6: 2-C-methyl-D-erythritol 2,4-cyclodiphosphate synthase (EC 4.6.1.12). Genes: ispF (F4V44_20095, A0A5J5HEX4)
  4-CDP-2-C-methyl-D-erythritol 2-phosphate = 2-C-methyl-D-erythritol 2,4-cyclic diphosphate + CMP [RHEA:23864]
Step 5 of 6: (E)-4-hydroxy-3-methylbut-2-enyl-diphosphate synthase (flavodoxin) (EC 1.17.7.3). Genes: ispG (F4V44_10690, A0A5J5HX68)
  (2E)-4-hydroxy-3-methylbut-2-enyl diphosphate + oxidized [flavodoxin] + H2O + 2 H(+) = 2-C-methyl-D-erythritol 2,4-cyclic diphosphate + reduced [flavodoxin] [RHEA:43604]
Step 6 of 6: 4-hydroxy-3-methylbut-2-enyl diphosphate reductase (EC 1.17.7.4). Genes: ispH (F4V44_10735, A0A5J5HZB8)
  isopentenyl diphosphate + 2 oxidized [2Fe-2S]-[ferredoxin] + H2O = (2E)-4-hydroxy-3-methylbut-2-enyl diphosphate + 2 reduced [2Fe-2S]-[ferredoxin] + 2 H(+) [RHEA:24488]
  dimethylallyl diphosphate + 2 oxidized [2Fe-2S]-[ferredoxin] + H2O = (2E)-4-hydroxy-3-methylbut-2-enyl diphosphate + 2 reduced [2Fe-2S]-[ferredoxin] + 2 H(+) [RHEA:24825]
